Escherichia fergusonii RHB17-C11

Carbohydrate-active enzymes of this genome, by CAZy family (locus or protein name [GenBank protein]).
Taxonomy ID: 564
Lineage: cellular organisms; Bacteria; Pseudomonadati; Pseudomonadota; Gammaproteobacteria; Enterobacterales; Enterobacteriaceae; Escherichia
Glycoside Hydrolases (GH) in 39 proteins; GlycosylTransferases (GT) in 46 proteins; Carbohydrate Esterases (CE) in 4 proteins; Carbohydrate-Binding Modules (CBM) in 8 proteins

GH1
  HVX29_13990 [QML70148.1]
  HVX29_13675 (BglB) [QML70091.1]
  HVX29_18850 (AscB) [QML71046.1]
  HVX29_09210 (BglA) [QML69278.1]
GH2
  HVX29_08480 [QML69153.1]
GH3
  HVX29_06355 (BglX) [QML68763.1]
  HVX29_04090 (NagZ) [QML68359.1]
GH4
  HVX29_01615 (CelF) [QML67902.1]
  HVX29_13885 [QML70128.1]
GH8
  HVX29_12475 (BcsZ) [QML69876.1]
GH13
  HVX29_16220 (TreC) [QML70558.1]
  HVX29_12720 (MalS) [QML69922.1]
  HVX29_00790 (AmyA) [QML67748.1]
GH23
  HVX29_09525 (MltC) [QML71674.1]
  HVX29_03725 (EmtA) [QML68296.1]
  HVX29_15190 [QML70364.1]
  HVX29_19600 (MltF) [QML71175.1]
  HVX29_17055 (SltY) [QML70710.1]
GH23+CBM50+CBM50
  HVX29_18270 (MltD) [QML70937.1]
GH24
  HVX29_16795 [QML70663.1]
GH25
  HVX29_06185 [QML68733.1]
GH31
  HVX29_14040 (YicI) [QML70156.1]
GH37
  HVX29_12410 (TreF) [QML69863.1]
  HVX29_03710 [QML68293.1]
GH38
  HVX29_07125 (MngB) [QML68901.1]
GH73
  HVX29_04210 (FlgJ) [QML68382.1]
GH77
  HVX29_11825 (MalQ) [QML69757.1]
GH102
  HVX29_18370 (MltA) [QML70951.1]
GH103
  HVX29_18900 (MltB) [QML71056.1]
GH104
  HVX29_00060 [QML67611.1]
  HVX29_05250 [QML68565.1]
GH186
  HVX29_04360 (MdoG) [QML71619.1]
  HVX29_02475 [QML68060.1]
GHnc
  HVX29_12715 [QML69921.1]
  HVX29_04135 (YceG) [QML68367.1]
GT2
  HVX29_04355 (MdoH) [QML68409.1]
  HVX29_05650 (WcaE) [QML68636.1]
  HVX29_05670 (WcaA) [QML68640.1]
  HVX29_00765 (BcsA) [QML67744.1]
  HVX29_05560 [QML68619.1]
  HVX29_12915 [QML69961.1]
  HVX29_05770 [QML68657.1]
  HVX29_05130 [QML68544.1]
  HVX29_04485 (PgaC) [QML68432.1]
  HVX29_05530 [QML68613.1]
  HVX29_21125 (ArnC) [QML71458.1]
  HVX29_12195 [QML69825.1]
  HVX29_12485 (BcsA) [QML69878.1]
GT4
  HVX29_04540 [QML68442.1]
  HVX29_05625 (WcaI) [QML68632.1]
  HVX29_14170 (RfaG) [QML70182.1]
  HVX29_14210 [QML70190.1]
  HVX29_05595 (WcaL) [QML68626.1]
  HVX29_14185 (WaaB) [QML70185.1]
  HVX29_15070 [QML70341.1]
GT5
  HVX29_11930 (GlgA) [QML69775.1]
GT8
  HVX29_14190 (WaaO) [QML70186.1]
  HVX29_14195 (RfaJ) [QML70187.1]
GT9
  HVX29_14225 (RfaF) [QML70193.1]
  HVX29_14165 (RfaQ) [QML70181.1]
  HVX29_14220 (RfaC) [QML70192.1]
GT19
  HVX29_18120 (LpxB) [QML70913.1]
GT20
  HVX29_00610 (OtsA) [QML67714.1]
GT26
  HVX29_13320 (RffM) [QML70029.1]
GT28
  HVX29_17670 (MurG) [QML70828.1]
GT30
  HVX29_14160 (WaaA) [QML70180.1]
GT35
  HVX29_11925 (GlgP) [QML69774.1]
  HVX29_11830 (MalP) [QML69758.1]
GT51
  HVX29_11715 (MrcA) [QML69736.1]
  HVX29_17955 (MrcB) [QML70882.1]
  HVX29_10880 (MtgA) [QML69582.1]
  HVX29_19965 (PbpC) [QML71239.1]
GT56
  HVX29_13330 (RffT) [QML70031.1]
GT73
  HVX29_14205 (WaaZ) [QML70189.1]
GT83
  HVX29_21110 (ArnT) [QML71455.1]
GT119
  HVX29_17665 (FtsW) [QML70827.1]
  HVX29_07635 (MrdB) [QML71659.1]
GT120
  HVX29_13325 (WzyE) [QML70030.1]
GT121
  HVX29_14215 (RfaL) [QML70191.1]
GTnc
  HVX29_05660 (WcaC) [QML68638.1]
  HVX29_09010 (NrfB) [QML69241.1]
CE4+GH153
  HVX29_04480 (PgaB) [QML68431.1]
CE8
  HVX29_06935 [QML68873.1]
CE9
  HVX29_07435 (NagA) [QML68959.1]
CE11
  HVX29_17700 (LpxC) [QML70834.1]
CBM34+GH13
  HVX29_08315 (MalZ) [QML69121.1]
CBM48+GH13
  HVX29_11945 (GlgB) [QML69778.1]
  HVX29_11940 (GlgX) [QML69777.1]
CBM50
  HVX29_19090 (KbP) [QML71089.1]
  HVX29_09065 [QML69249.1]
  HVX29_18680 (NlpD) [QML71012.1]
  HVX29_01050 (MepM) [QML67795.1]